Organism: Hermetia illucens. Proteins placed by automatic annotation (unreviewed entries).

Member: succinate-semialdehyde dehydrogenase (NAD(+)) (EC 1.2.1.24); succinate-semialdehyde dehydrogenase [NAD(P)(+)] (EC 1.2.1.16). Genes: HERILL_LOCUS12897 (A0A7R8V2F4)
  succinate semialdehyde + NAD(+) + H2O = succinate + NADH + 2 H(+) [RHEA:13217]

Pathway: 4-aminobutanoate degradation (amino-acid degradation) in Hermetia illucens.
